Reactions with no subsystem in Saccharina japonica (part 5 of 10)
Subsystem of sjapgem S.japonica carotenoid curated, a genome-scale metabolic model of Saccharina japonica. It holds 1402 reactions and 4039 genes.

- 3 H+ [cytosol] + ATP [chloroplast] + ADP [cytosol] → 3 H+ [chloroplast] + ADP [chloroplast] + ATP [cytosol]. ADP/ATP transporter, chloroplast, encoded by SJ13970.
- 3 H+ [mitochondrion] + ADP [mitochondrion] + ATP [cytosol] → 3 H+ [cytosol] + ADP [cytosol] + ATP [mitochondrion]. ADP/ATP transporter, mitochondrial, encoded by SJ11887.
- UDP + ATP → UTP + ADP in the cytosol. ATP:UDP phosphotransferase, encoded by SJ10125.
- H+ + α-D-xylose 1-phosphate + UTP ⇌ UDP-α-D-xylose + diphosphate in the cytosol. UTP:xylose-1-phosphate uridylyltransferase, encoded by SJ06954.
- UDP-α-D-xylose ⇌ UDP-L-arabinose in the cytosol. UDP-L-arabinose 4-epimerase (EC 5.1.3.5), encoded by SJ16452.
- UTP + a sugar 1-phosphate + H+ ⇌ diphosphate + a UDP-sugar in the cytosol. UTP-monosaccharide-1-phosphate uridylyltransferase, encoded by (SJ06954) or (SJ10502) or (SJ08662) or (SJ05850).
- AMP + UTP ⇌ ADP + UDP in the cytosol. Uridine triphosphate:AMP phosphotransferase, encoded by SJ14895.
- a ribonucleic acid + UTP ⇌ a ribonucleic acid + diphosphate in the cytosol. RNA uridylyltransferase, encoded by (SJ17317) or (SJ12257).
- a ribonucleic acid + H2O → a ribonucleoside 3'-phosphate + a 3' phosphooligo-ribonucleotide RNA in the cytosol. Escherichia coli ribonuclease I', encoded by SJ08764.
- a ribonucleic acid + H2O → a 3' phosphooligo-ribonucleotide RNA + a ribonucleoside 3'-phosphate in the cytosol. Escherichia coli ribonuclease I', encoded by SJ12696.
- a ribonucleic acid + a nucleoside triphosphate ⇌ diphosphate + a ribonucleic acid in the cytosol. DNA-directed 5'-3' RNA polymerase, encoded by (SJ20648) or (SJ22543) or (SJ05246) or (SJ17122) or (SJ16014) or (SJ00803) or (SJ06292) or (SJ21618) or (SJ11123) or (SJ17061) or (SJ22476) or (SJ20135) or (SJ05538) or (SJ19064) or (SJ05272) or (SJ20622) or (SJ00209) or (SJ12070) or (SJ02176) or (SJ03147) or (SJ21807) or (SJ06735) or (SJ21840) or (SJ11974) or (SJ21402) or (SJ06758) or (SJ01693) or (SJ00495) or (SJ01888) or (SJ00841) or (SJ14115) or (SJ17132) or (SJ03336) or (SJ06734) or (SJ20134).
- a ribonucleic acid + a nucleoside triphosphate ⇌ diphosphate + a ribonucleic acid in the cytosol. RNA-directed 5'-3' RNA polymerase, encoded by (SJ15156) or (SJ06734) or (SJ15148) or (SJ03546) or (SJ20866).
- H2O + UTP → phosphate + UDP + H+ in the cytosol. nucleoside-triphosphatase, encoded by (SJ18611) or (SJ04996) or (SJ11453) or (SJ22622) or (SJ11642) or (SJ21527) or (SJ03100) or (SJ03101) or (SJ13884) or (SJ06700) or (SJ06701) or (SJ12971) or (SJ13881) or (SJ12472) or (SJ12471) or (SJ06649) or (SJ06648) or (SJ06647) or (SJ20997) or (SJ06883) or (SJ06158) or (SJ17497) or (SJ10057) or (SJ08586) or (SJ15144) or (SJ02426) or (SJ02568) or (SJ02564) or (SJ02565) or (SJ02566) or (SJ02567) or (SJ05316) or (SJ06159) or (SJ12967) or (SJ12969) or (SJ12968) or (SJ06160) or (SJ20998) or (SJ17498) or (SJ12468) or (SJ12469) or (SJ15131) or (SJ08588) or (SJ22429) or (SJ06894) or (SJ06892) or (SJ06893) or (SJ20999) or (SJ04136) or (SJ16159) or (SJ09467) or (SJ11060) or (SJ14918) or (SJ14862) or (SJ07982) or (SJ13877) or (SJ01795) or (SJ17309) or (SJ11425) or (SJ20866) or (SJ07726) or (SJ05623) or (SJ03059) or (SJ18687) or (SJ08820) or (SJ22214) or (SJ12788) or (SJ16850) or (SJ21054) or (SJ15209) or (SJ12647) or (SJ04318) or (SJ16221) or (SJ20700) or (SJ02939) or (SJ12418) or (SJ05569) or (SJ00154) or (SJ20236) or (SJ03763) or (SJ03976) or (SJ18851) or (SJ15686) or (SJ13512) or (SJ04206) or (SJ12115) or (SJ03371) or (SJ08578) or (SJ05947) or (SJ09893) or (SJ17429) or (SJ17750) or (SJ08461) or (SJ12283) or (SJ13207) or (SJ01391) or (SJ15619) or (SJ18328) or (SJ16937) or (SJ05870) or (SJ05555) or (SJ21801) or (SJ20193) or (SJ15546) or (SJ20510) or (SJ20707) or (SJ15816) or (SJ08968) or (SJ19609) or (SJ10238) or (SJ20805) or (SJ05669) or (SJ00082) or (SJ05713) or (SJ14910) or (SJ02413) or (SJ04843) or (SJ04842) or (SJ02233) or (SJ08527) or (SJ01401) or (SJ04587) or (SJ06595) or (SJ06077) or (SJ03652) or (SJ16076) or (SJ03681) or (SJ11729) or (SJ07343) or (SJ08875) or (SJ18423) or (SJ19829) or (SJ01462) or (SJ15396) or (SJ08551) or (SJ18614) or (SJ00542) or (SJ19455) or (SJ08465) or (SJ10779) or (SJ08382) or (SJ01139) or (SJ03056) or (SJ00100) or (SJ14357) or (SJ00693) or (SJ22215) or (SJ19115) or (SJ22436) or (SJ09731) or (SJ19154) or (SJ01154) or (SJ04429) or (SJ13120) or (SJ12934) or (SJ21741) or (SJ12191) or (SJ13119) or (SJ00015) or (SJ21902) or (SJ08697) or (SJ04245) or (SJ01407) or (SJ13233) or (SJ15767) or (SJ16627) or (SJ15002) or (SJ09186) or (SJ21800) or (SJ18797) or (SJ21781) or (SJ09885) or (SJ03924) or (SJ03683) or (SJ13368) or (SJ08650) or (SJ21802) or (SJ14341) or (SJ18425) or (SJ21399) or (SJ09466) or (SJ21433) or (SJ19003) or (SJ17619) or (SJ13814) or (SJ10165) or (SJ10260) or (SJ01956) or (SJ17622) or (SJ20156) or (SJ10486) or (SJ04098) or (SJ20991) or (SJ16346) or (SJ20523) or (SJ14158) or (SJ06382) or (SJ05395) or (SJ15552) or (SJ18662) or (SJ10719) or (SJ11489) or (SJ18625) or (SJ16378) or (SJ22151) or (SJ16959) or (SJ01790) or (SJ17633) or (SJ05636) or (SJ08828) or (SJ15008) or (SJ19729) or (SJ16806) or (SJ11043) or (SJ06593) or (SJ01882) or (SJ22621) or (SJ11786) or (SJ22083) or (SJ11065) or (SJ22496) or (SJ08648) or (SJ00578) or (SJ13438) or (SJ16025) or (SJ12281) or (SJ05252) or (SJ12840) or (SJ02316) or (SJ00612) or (SJ18507) or (SJ21646) or (SJ11360) or (SJ14633) or (SJ14245) or (SJ15496) or (SJ06601) or (SJ11621) or (SJ05312) or (SJ07052) or (SJ02796) or (SJ08036) or (SJ16628) or (SJ19147) or (SJ13806) or (SJ10859) or (SJ18015) or (SJ16737) or (SJ15312) or (SJ14047) or (SJ21586) or (SJ16437) or (SJ22253) or (SJ10842) or (SJ01628) or (SJ10491) or (SJ11725) or (SJ13974) or (SJ16629) or (SJ07479) or (SJ12453) or (SJ00643) or (SJ16653) or (SJ02643) or (SJ09116) or (SJ13882) or (SJ17245) or (SJ05456) or (SJ00511) or (SJ08124) or (SJ20726) or (SJ20685) or (SJ12925) or (SJ02793) or (SJ09460) or (SJ02537) or (SJ05603) or (SJ10233) or (SJ17143) or (SJ19599) or (SJ05314) or (SJ07117) or (SJ19612) or (SJ14230) or (SJ10144) or (SJ17133) or (SJ01632) or (SJ00807) or (SJ08268) or (SJ12172) or (SJ05156) or (SJ03350) or (SJ22219) or (SJ07159) or (SJ09604) or (SJ18865) or (SJ19377) or (SJ09522) or (SJ15271) or (SJ01332) or (SJ15826) or (SJ08835) or (SJ04425) or (SJ17407) or (SJ06374) or (SJ20484) or (SJ16519) or (SJ16814) or (SJ13176) or (SJ12334) or (SJ20709) or (SJ03463) or (SJ09750) or (SJ04783) or (SJ02240) or (SJ00076) or (SJ14074) or (SJ09130) or (SJ12675) or (SJ00626) or (SJ10001) or (SJ18578) or (SJ07645) or (SJ13260) or (SJ05971) or (SJ07135) or (SJ16951) or (SJ01030) or (SJ03058) or (SJ13429) or (SJ10485) or (SJ08046) or (SJ20994) or (SJ15902) or (SJ12507) or (SJ17426) or (SJ04629) or (SJ17703) or (SJ20081) or (SJ15153) or (SJ00685) or (SJ04504) or (SJ12810) or (SJ11871) or (SJ14993) or (SJ15809) or (SJ22472) or (SJ19534) or (SJ13742) or (SJ10525) or (SJ18671) or (SJ11598) or (SJ16350) or (SJ07163) or (SJ01809) or (SJ12145) or (SJ16137) or (SJ09811) or (SJ15532) or (SJ20612) or (SJ09753) or (SJ06102) or (SJ13208) or (SJ03475) or (SJ07049) or (SJ02993) or (SJ02123) or (SJ02673) or (SJ16371) or (SJ03882) or (SJ00477) or (SJ20667) or (SJ01791) or (SJ11916) or (SJ07344) or (SJ13775) or (SJ16042) or (SJ18090) or (SJ16666) or (SJ20057) or (SJ01379) or (SJ12415) or (SJ15445) or (SJ02499) or (SJ04989) or (SJ00086) or (SJ13032) or (SJ14535) or (SJ14053) or (SJ06253) or (SJ21392) or (SJ09520) or (SJ22250) or (SJ10166) or (SJ22101) or (SJ20728) or (SJ21913) or (SJ06445) or (SJ00642) or (SJ01517) or (SJ00577) or (SJ07504) or (SJ08976) or (SJ18000) or (SJ10202) or (SJ04240) or (SJ05605) or (SJ10761) or (SJ02232) or (SJ00160) or (SJ16375) or (SJ06477) or (SJ21633) or (SJ19269) or (SJ10320) or (SJ03370) or (SJ02065) or (SJ14813) or (SJ03809) or (SJ10155) or (SJ20270) or (SJ02274) or (SJ12898) or (SJ21645) or (SJ05465) or (SJ03714) or (SJ06724) or (SJ06261) or (SJ20668) or (SJ04389) or (SJ20055) or (SJ01523) or (SJ12703) or (SJ14467) or (SJ19904) or (SJ14149) or (SJ11685) or (SJ12498) or (SJ19021) or (SJ14167) or (SJ17631) or (SJ13883) or (SJ12744) or (SJ03219) or (SJ01775) or (SJ08024) or (SJ09115) or (SJ07828) or (SJ19613) or (SJ14697) or (SJ22196) or (SJ21493) or (SJ14162) or (SJ22252) or (SJ19870) or (SJ19027) or (SJ21393) or (SJ05510) or (SJ14131) or (SJ14869) or (SJ03662) or (SJ14536) or (SJ05160) or (SJ01608) or (SJ08973) or (SJ02783) or (SJ03647) or (SJ03975) or (SJ20056) or (SJ16196) or (SJ02423) or (SJ07491) or (SJ14938) or (SJ06087) or (SJ21329) or (SJ11812) or (SJ06116) or (SJ10182) or (SJ17644) or (SJ13758) or (SJ18136) or (SJ03775) or (SJ18014) or (SJ21354) or (SJ13575) or (SJ11726) or (SJ04760) or (SJ05253) or (SJ20683) or (SJ00387) or (SJ13030) or (SJ09958) or (SJ16129) or (SJ12580) or (SJ07608) or (SJ02644) or (SJ08396) or (SJ14940) or (SJ04208) or (SJ03995) or (SJ19508) or (SJ08827) or (SJ06193) or (SJ05871) or (SJ21718) or (SJ16678) or (SJ14157) or (SJ04908) or (SJ10180) or (SJ20428) or (SJ21133) or (SJ06911) or (SJ04242) or (SJ16382) or (SJ19261) or (SJ04722) or (SJ16216) or (SJ10020) or (SJ19262) or (SJ08236) or (SJ03965) or (SJ20699) or (SJ21061) or (SJ05927) or (SJ21587) or (SJ06109) or (SJ02518) or (SJ21580) or (SJ14994) or (SJ18734) or (SJ10078) or (SJ15471) or (SJ14361) or (SJ08753) or (SJ18962) or (SJ15854) or (SJ20366) or (SJ09035) or (SJ09169) or (SJ04845) or (SJ19415) or (SJ12990) or (SJ21096) or (SJ12327) or (SJ15900) or (SJ13528) or (SJ10366) or (SJ20357) or (SJ09339) or (SJ19423) or (SJ18124) or (SJ01762) or (SJ13293) or (SJ02536) or (SJ17141) or (SJ01439) or (SJ22251) or (SJ19531) or (SJ17477) or (SJ00152) or (SJ07829) or (SJ21438) or (SJ12165) or (SJ09368) or (SJ16038) or (SJ01283) or (SJ17302) or (SJ11801) or (SJ10133) or (SJ21809) or (SJ03610) or (SJ08750) or (SJ17427) or (SJ20724) or (SJ00103) or (SJ05601) or (SJ12267) or (SJ20122) or (SJ20269) or (SJ05282) or (SJ06264) or (SJ10618) or (SJ20710) or (SJ08120) or (SJ13811) or (SJ05367) or (SJ03082) or (SJ16369) or (SJ00675) or (SJ15623) or (SJ03721) or (SJ14111) or (SJ08886) or (SJ05159) or (SJ13780) or (SJ15929) or (SJ13774) or (SJ01897) or (SJ00087) or (SJ03905) or (SJ21814) or (SJ01881) or (SJ01156) or (SJ11030) or (SJ19610) or (SJ00294) or (SJ01805) or (SJ03651) or (SJ09723) or (SJ03902) or (SJ17079) or (SJ11470) or (SJ19605) or (SJ14026) or (SJ09668) or (SJ16611) or (SJ05686) or (SJ15185) or (SJ01138) or (SJ03241) or (SJ15145) or (SJ02980) or (SJ12936) or (SJ14303) or (SJ07521) or (SJ10680) or (SJ05263) or (SJ13923) or (SJ01853) or (SJ10632) or (SJ22092) or (SJ08796) or (SJ16962) or (SJ17511) or (SJ12546) or (SJ15440) or (SJ06991) or (SJ14028) or (SJ16370) or (SJ18002) or (SJ15091) or (SJ03955) or (SJ12171) or (SJ17068) or (SJ04794) or (SJ20706) or (SJ01270) or (SJ14720) or (SJ06256) or (SJ16377) or (SJ03048) or (SJ19444) or (SJ03623) or (SJ12192) or (SJ19801) or (SJ00716) or (SJ19087) or (SJ21677) or (SJ17971) or (SJ15073) or (SJ07885) or (SJ09892) or (SJ15980) or (SJ09468) or (SJ19167) or (SJ01706) or (SJ00836) or (SJ01282) or (SJ02680) or (SJ15901) or (SJ19800) or (SJ16239) or (SJ04736) or (SJ15074) or (SJ18981) or (SJ20458) or (SJ14696) or (SJ05179) or (SJ18612) or (SJ01441) or (SJ14406) or (SJ17858) or (SJ08144) or (SJ00893) or (SJ04253) or (SJ15007) or (SJ02548) or (SJ01249) or (SJ16927) or (SJ04564) or (SJ06559) or (SJ06003) or (SJ02461) or (SJ22156) or (SJ10371) or (SJ07116) or (SJ12270) or (SJ15768) or (SJ14254) or (SJ03227) or (SJ04255) or (SJ05908) or (SJ22618) or (SJ20422) or (SJ16187) or (SJ16373) or (SJ19937) or (SJ17871) or (SJ06650) or (SJ06858) or (SJ10589) or (SJ04085) or (SJ13683) or (SJ17838) or (SJ15705) or (SJ00842) or (SJ10941) or (SJ19571) or (SJ09392) or (SJ03901) or (SJ21069) or (SJ04766) or (SJ07273) or (SJ02517) or (SJ11567) or (SJ14054) or (SJ03921) or (SJ20227) or (SJ15533) or (SJ09066) or (SJ17701) or (SJ20339) or (SJ15240) or (SJ11094) or (SJ21779) or (SJ17281) or (SJ02376) or (SJ06410) or (SJ19798) or (SJ00793) or (SJ19334) or (SJ18830) or (SJ08269) or (SJ16599) or (SJ14038) or (SJ14156) or (SJ01014) or (SJ03774) or (SJ13116) or (SJ06172) or (SJ09078) or (SJ00359) or (SJ07846) or (SJ00546) or (SJ20827) or (SJ09429) or (SJ05145) or (SJ03193) or (SJ02856) or (SJ13174) or (SJ16805) or (SJ08914) or (SJ13495) or (SJ16568) or (SJ04987) or (SJ18670) or (SJ18661) or (SJ06685) or (SJ14025) or (SJ06110) or (SJ08769) or (SJ19166) or (SJ00518) or (SJ17686) or (SJ08226) or (SJ03828) or (SJ10927) or (SJ20996) or (SJ11538) or (SJ15439) or (SJ13805) or (SJ13507) or (SJ08783) or (SJ00789) or (SJ08362) or (SJ20268) or (SJ13033) or (SJ08883) or (SJ16998) or (SJ21036) or (SJ09465) or (SJ12144) or (SJ08589) or (SJ07746) or (SJ18320) or (SJ17621) or (SJ02977) or (SJ00161) or (SJ11614) or (SJ18537) or (SJ01356) or (SJ19604) or (SJ11196) or (SJ04981) or (SJ13464) or (SJ19626) or (SJ11658) or (SJ15784) or (SJ17685) or (SJ07210) or (SJ20527) or (SJ20513) or (SJ07886) or (SJ19892) or (SJ16188) or (SJ12470) or (SJ20192) or (SJ07240) or (SJ10231) or (SJ00538).
- H+ + UTP + N-acetyl-α-D-galactosamine 1-phosphate ⇌ diphosphate + UDP-N-acetyl-α-D-galactosamine in the cytosol. RXN-13760, encoded by SJ16454.
- O2-[N-acetyl-β-D-glucosaminyl-(1→4)-α-D-mannosy]-L-threonyl-[protein] + UDP-N-acetyl-α-D-galactosamine ⇌ UDP + H+ + O2-[N-acetyl-β-D-galactosaminyl-(1→3)-N-acetyl-β-D-glucosaminyl-(1→4)-α-D-mannosyl]-L-threonyl-[protein] in the cytosol. RXN-14841, encoded by (SJ00207) or (SJ14363).
- ATP + UTP + ammonium → CTP + 2 H+ + ADP + phosphate in the cytosol. UTP:ammonia ligase(ADP-forming), encoded by (SJ13618) or (SJ07094).
- UTP + H+ + α-D-glucopyranose 1-phosphate → diphosphate + UDP-α-D-glucose in the cytosol. UTP---glucose-1-phosphate uridylyltransferase, encoded by SJ10502.
- UDP-α-D-glucose + solasodine → UDP + H+ + solasodine 3-O-β-D-glucoside in the cytosol. soladodine glucosyltransferase, encoded by SJ11713.
- brassicasterol + UDP-α-D-glucose → brassicasterol 3-O-β-D-glucoside + H+ + UDP in the cytosol. brassicasterol glucosyltransferase, encoded by SJ11713.
- stigmasterol + UDP-α-D-glucose → UDP + H+ + stigmasterol 3-O-β-D-glucoside in the cytosol. stigmasterol glucosyltransferase, encoded by SJ11713.
- UDP-α-D-glucose + cholesterol → H+ + cholesteryl-β-D-glucoside + UDP in the cytosol. cholesterol glucosyltransferase, encoded by SJ11713.
- UDP-α-D-glucose + sitosterol → β-sitosterol 3-O-β-D-glucoside + UDP + H+ in the cytosol. β-sitosterol glucosyltransferase, encoded by SJ11713.
- ergosterol + UDP-α-D-glucose → ergosterol 3-O-β-D-glucoside + UDP + H+ in the cytosol. RXN-16975, encoded by SJ11713.
- NADPH + H+ + UDP-α-D-glucose → UDP-β-L-rhamnose + H2O + NADP+ in the cytosol. UDP-L-rhamnose synthase, encoded by SJ16241.
- a sterol + UDP-α-D-glucose → UDP + H+ + a sterol 3-β-D-glucoside in the cytosol. 3β-hydroxy sterol glucosyltransferase, encoded by SJ11713.
- UDP-α-D-glucose [cytosol] + UDP [chloroplast] ⇌ UDP-α-D-glucose [chloroplast] + UDP [cytosol]. UDP-glucose antiporter, chloroplast, encoded by SJ08806.
- UDP-α-D-glucose ⇌ UDP-α-D-galactose in the cytosol. UDP-glucose 4-epimerase, encoded by SJ16452.
- N-Acetyl-D-glucosamine + UDP-α-D-galactose → UDP + β-D-galactosyl-(1→4)-N-acetyl-D-glucosamine + H+ in the cytosol. N-acetyllactosamine synthase, encoded by SJ14181.
- β-D-galactosyl-(1→4)-N-acetyl-D-glucosamine + GDP-L-fucose ⇌ H+ + GDP + β-D-galactosyl-(1→4)-[α-L-fucosyl-(1→3)]-N-acetyl-β-D-glucosamine in the cytosol. Alpha-(1,3)-fucosyltransferase, family GT10, encoded by SJ06688.
- an N-acetyl-β-D-glucosaminyl-(1,3)-[N-acetyl-β-D-glucosyl-(1,6)]-β-D-galactosyl-(1,4)-N-acetyl-β-D-glucosaminyl-R + UDP-α-D-galactose → UDP + a β-D-Gal-(1→4)-β-D-GlcNAc-(1→3)-[β-D-GlcNAc-(1→6)]-β-D-Gal-(1→4)-β-D-GlcNAc-R + H+ in the cytosol. i antigen 4 β-1,6-N-acetylglucosaminyltransferase, encoded by SJ14181.
- 1-oleoyl-2-palmitoyl-glycerol + UDP-α-D-galactose ⇌ 1-18:1-2-16:0-monogalactosyldiacylglycerol + UDP + H+ in the cytosol. 1,2-diacylglycerol 3-beta-galactosyltransferase, encoded by (SJ14527) or (SJ02446) or (SJ11730) or (SJ01255).
- UDP-α-D-galactose + an N-acetyl-α-D-galactosaminide → a type 3 histo-blood group antigen precursor disaccharide + UDP + H+ in the cytosol. UDP-Gal:α-D-GalNAc-1,3-α-D-GalNAc-diphosphoundecaprenol β-1,3-galactosyltransferase, encoded by SJ07193.
- UDP-α-D-galactose [cytosol] ⇌ UDP-α-D-galactose [Golgi apparatus]. UDP-galactose transporter, Golgi, encoded by SJ19587.
- UDP-α-D-glucose + α-D-glucose 6-phosphate → H+ + UDP + α,α-trehalose 6-phosphate in the cytosol. UDPglucose:D-glucose-6-phosphate 1-alpha-D-glucosyltransferase (EC 2.4.1.15), encoded by SJ18485.
- H2O + 2 NAD+ + UDP-α-D-glucose → UDP-α-D-glucuronate + 2 NADH + 3 H+ in the cytosol. UDP-glucose 6-dehydrogenase, encoded by SJ16894.
- N-acetyl-α-D-glucosaminyl-[hyaluronan] + UDP-α-D-glucuronate → UDP + β-D-glucuronosyl-[hyaluronan] in the cytosol. Alternating UDP-alpha-N-acetyl-D-glucosamine:beta-D-glucuronosyl-(1->3)-[nascent hyaluronan] 4-N-acetyl-beta-D-glucosaminyltransferase and UDP-alpha-D-glucuronate:N-acetyl-beta-D-glucosaminyl-(1->4)-[nascent hyaluronan] 3-beta-D-glucuronosyltransferase, encoded by SJ06835.
- β-D-glucuronosyl-[hyaluronan] + UDP-N-acetyl-α-D-glucosamine ⇌ UDP + N-acetyl-α-D-glucosaminyl-[hyaluronan] in the cytosol. Alternating UDP-alpha-N-acetyl-D-glucosamine:beta-D-glucuronosyl-(1->3)-[nascent hyaluronan] 4-N-acetyl-beta-D-glucosaminyltransferase and UDP-alpha-D-glucuronate:N-acetyl-beta-D-glucosaminyl-(1->4)-[nascent hyaluronan] 3-beta-D-glucuronosyltransferase, encoded by SJ06835.
- UDP-α-D-glucuronate + mycophenolate → mycophenolic acid O-acyl-glucuronide + UDP in the cytosol. glucuronosyltransferase, encoded by (SJ11522) or (SJ07898) or (SJ22623) or (SJ07670) or (SJ01409) or (SJ22094) or (SJ07780) or (SJ07398) or (SJ02722) or (SJ08295) or (SJ14192) or (SJ07900) or (SJ01052) or (SJ08296) or (SJ14184) or (SJ22626) or (SJ21933) or (SJ16943) or (SJ20720) or (SJ08300).
- H2O + mycophenolic acid O-acyl-glucuronide → mycophenolate + D-glucopyranuronate + H+ in the cytosol. mycophenolic acid acyl-glucuronide esterase, encoded by SJ13759.
- UDP-α-D-glucuronate + mycophenolate → mycophenolic acid phenolic glucuronide + UDP + H+ in the cytosol. glucuronosyltransferase, encoded by (SJ11522) or (SJ07898) or (SJ22623) or (SJ07670) or (SJ01409) or (SJ22094) or (SJ07780) or (SJ07398) or (SJ02722) or (SJ08295) or (SJ14192) or (SJ07900) or (SJ01052) or (SJ08296) or (SJ14184) or (SJ22626) or (SJ21933) or (SJ16943) or (SJ20720) or (SJ08300).
- UDP-α-D-glucuronate + glucosyl-(heptosyl)3-Kdo2-lipid A-phosphate → UDP + glucosyl-(heptosyl)3-glucosyluronate-Kdo2-lipid A-phosphate in the cytosol. glucuronosyltransferase, encoded by (SJ11522) or (SJ07898) or (SJ22623) or (SJ07670) or (SJ01409) or (SJ22094) or (SJ07780) or (SJ07398) or (SJ02722) or (SJ08295) or (SJ14192) or (SJ07900) or (SJ01052) or (SJ08296) or (SJ14184) or (SJ22626) or (SJ21933) or (SJ16943) or (SJ20720) or (SJ08300).
- UDP-α-D-glucuronate + a non-glucuronated glucosyluronate acceptor → H+ + a glucuronated glucosyluronate acceptor + UDP in the cytosol. glucuronosyltransferase, encoded by (SJ11522) or (SJ07898) or (SJ22623) or (SJ07670) or (SJ01409) or (SJ22094) or (SJ07780) or (SJ07398) or (SJ02722) or (SJ08295) or (SJ14192) or (SJ07900) or (SJ01052) or (SJ08296) or (SJ14184) or (SJ22626) or (SJ21933) or (SJ16943) or (SJ20720) or (SJ08300).
- UDP-α-D-glucuronate + H+ → CO2 + UDP-α-D-xylose in the cytosol. UDP-glucuronate decarboxylase, encoded by SJ00231.
- H2O + UTP → H+ + UMP + diphosphate in the cytosol. Uridine triphosphate pyrophosphohydrolase, encoded by SJ19894.
- ATP + UDP → UTP + ADP in the mitochondrion. ATP:UDP phosphotransferase, mitochondria, encoded by SJ10125.
- an oligosaccharide with β-L-arabinopyranose at the non-reducing end + H2O → β-L-arabinopyranose + an alcohol in the cytosol. beta-L-arabinosidase, encoded by SJ04558.
- H2O + a β-lactam → H+ + a substituted β-amino acid in the cytosol. ampicillinase, encoded by SJ20914.
- H2O + 5',5'''-diadenosine triphosphate → 2 H+ + AMP + ADP in the cytosol. P1,P3-Bis(5'-adenosyl) triphosphate adenylohydrolase, encoded by (SJ05696) or (SJ02846).
- NADPH + butan-1-al + H+ → butan-1-ol + NADP+ in the cytosol. butanol synthase (NADPH), encoded by SJ09853.
- carbonic acid ⇌ H2O + CO2 in the cytosol. carbonate dehydratase, encoded by (SJ07324) or (SJ07587) or (SJ18140) or (SJ18141) or (SJ21158) or (SJ17783) or (SJ12311) or (SJ22175) or (SJ07762) or (SJ18142) or (SJ07765) or (SJ18135) or (SJ13240) or (SJ13238).
- NADP+ + a secondary alcohol ⇌ a ketone + NADPH + H+ in the cytosol. ALR3, encoded by (SJ14723) or (SJ14725) or (SJ14724) or (SJ18010).
- a ketone + NADP+ ⇌ an enone + NADPH + H+ in the cytosol. enone reductase, encoded by (SJ09156) or (SJ20675).
- a secondary alcohol + NAD+ ⇌ a ketone + NADH + H+ in the cytosol. alcohol dehydrogenase, encoded by (SJ14768) or (SJ07759) or (SJ21601).
- a carboxylic ester + H2O → an alcohol + a carboxylate + H+ in the cytosol. carboxylic ester hydrolase, encoded by (SJ05814) or (SJ00346) or (SJ11538) or (SJ21292) or (SJ03194) or (SJ21109) or (SJ12662) or (SJ20892) or (SJ08366) or (SJ03446) or (SJ12220) or (SJ20895) or (SJ16361) or (SJ07752) or (SJ20900) or (SJ20897) or (SJ02790) or (SJ10676) or (SJ05105) or (SJ18663) or (SJ01789) or (SJ12255) or (SJ18635) or (SJ20250) or (SJ16813) or (SJ20887) or (SJ19560) or (SJ03173) or (SJ20889) or (SJ19121) or (SJ04408) or (SJ16448) or (SJ16423) or (SJ00814) or (SJ20884) or (SJ06461) or (SJ16362) or (SJ18009) or (SJ19496) or (SJ09205) or (SJ02841) or (SJ12222) or (SJ09079) or (SJ10585) or (SJ00011) or (SJ01354) or (SJ20888) or (SJ11691) or (SJ03481) or (SJ16427) or (SJ19511) or (SJ05786) or (SJ02751) or (SJ22328) or (SJ22570) or (SJ07027) or (SJ19199) or (SJ03174) or (SJ18547) or (SJ19104) or (SJ05432) or (SJ09625) or (SJ05960) or (SJ13501) or (SJ11012) or (SJ20898) or (SJ04988) or (SJ15519) or (SJ18074) or (SJ01235) or (SJ02498) or (SJ04223) or (SJ20891) or (SJ04395) or (SJ09888) or (SJ05104) or (SJ15654) or (SJ21874) or (SJ02121) or (SJ16853) or (SJ15522) or (SJ00680) or (SJ18316) or (SJ20894) or (SJ20899) or (SJ01382) or (SJ20977) or (SJ03879) or (SJ20890) or (SJ12219) or (SJ14819) or (SJ12478).
- CDP-glycerol + H2O ⇌ 2 H+ + CMP + sn-glycerol 3-phosphate in the cytosol. CDPglycerol phosphoglycerohydrolase, encoded by SJ07747.
- oxygen + sn-glycerol 3-phosphate → hydrogen peroxide + glycerone phosphate in the cytosol. sn-Glycerol-3-phosphate:oxygen 2-oxidoreductase, encoded by SJ18572.
- β-D-fructose 1,6-bisphosphate ⇌ glycerone phosphate + D-glyceraldehyde 3-phosphate in the cytosol. fructose-bisphosphate aldolase cytosolic, encoded by SJ12479.
- D-ribose 5-phosphate + D-glyceraldehyde 3-phosphate + ammonium → pyridoxal 5'-phosphate + 4 H2O + phosphate + H+ in the cytosol. pyridoxal 5′-phosphate synthase (glutamine hydrolyzing), encoded by (SJ10267) or (SJ19163).
- an acyl-CoA + sn-glycerol 3-phosphate ⇌ CoA + a 2-acyl-sn-glycerol 3-phosphate in the cytosol. glycerol-3-phosphate 2-O-acyltransferase, encoded by SJ15041.
- sn-glycerol 3-phosphate + hexadecanedioyl-CoA ⇌ CoA + 1-C16:0-α,ω-dicarboxyl-2-lysophosphatidate in the cytosol. sn-1-glycerol-3-phosphate C16:0-DCA-CoA acyl transferase, encoded by (SJ18504) or (SJ11668).
- a cis-vaccenoyl-[acp] + sn-glycerol 3-phosphate → 1-cis-vaccenoylglycerol-3-phosphate + a holo-[acyl-carrier protein] in the cytosol. acyl-acp:sn-glycerol-3-phosphate 1-O-acyltransferase (glycerol-3-phosphate acyltransferase), encoded by (SJ18504) or (SJ11668).
- 1-cis-vaccenoylglycerol-3-phosphate + cis-vaccenoyl-CoA → CoA + 1,2-dicis-vaccenoyl-phosphatidate in the cytosol. 1-acylglycerol-3-phosphate O-acyltransferase, encoded by (SJ13801) or (SJ08831) or (SJ01857) or (SJ20565) or (SJ18009) or (SJ13643) or (SJ15136) or (SJ09888) or (SJ10647) or (SJ13501).
- a palmitoleoyl-[acp] + 1-cis-vaccenoylglycerol-3-phosphate → a holo-[acyl-carrier protein] + 1-cis-vaccenoyl-2-palmitoleoyl phosphatidate in the cytosol. acyl-[acp]:1-acyl-sn-glycerol-3-phosphate 2-O-acyltransferase, encoded by (SJ13801) or (SJ08831) or (SJ01857) or (SJ20565) or (SJ18009) or (SJ13643) or (SJ15136) or (SJ09888) or (SJ10647) or (SJ13501).
- a cis-vaccenoyl-[acp] + 1-cis-vaccenoylglycerol-3-phosphate → 1,2-dicis-vaccenoyl-phosphatidate + a holo-[acyl-carrier protein] in the cytosol. 1-acylglycerol-3-phosphate O-acyltransferase, encoded by (SJ13801) or (SJ08831) or (SJ01857) or (SJ20565) or (SJ18009) or (SJ13643) or (SJ15136) or (SJ09888) or (SJ10647) or (SJ13501).
- a myristoyl-[acp] + sn-glycerol 3-phosphate → 1-myristoylglycerol 3-phosphate + a holo-[acyl-carrier protein] in the cytosol. acyl-acp:sn-glycerol-3-phosphate 1-O-acyltransferase (glycerol-3-phosphate acyltransferase), encoded by (SJ18504) or (SJ11668).
- a palmitoleoyl-[acp] + 1-myristoylglycerol 3-phosphate → 1-myristoyl-2-palmitoleoyl phosphatidate + a holo-[acyl-carrier protein] in the cytosol. acyl-[acp]:1-acyl-sn-glycerol-3-phosphate 2-O-acyltransferase, encoded by (SJ13801) or (SJ08831) or (SJ01857) or (SJ20565) or (SJ18009) or (SJ13643) or (SJ15136) or (SJ09888) or (SJ10647) or (SJ13501).
- 1-myristoylglycerol 3-phosphate + a myristoyl-[acp] → dimyristoyl phosphatidate + a holo-[acyl-carrier protein] in the cytosol. 1-acylglycerol-3-phosphate O-acyltransferase, encoded by (SJ13801) or (SJ08831) or (SJ01857) or (SJ20565) or (SJ18009) or (SJ13643) or (SJ15136) or (SJ09888) or (SJ10647) or (SJ13501).
- a palmitoyl-[acp] + sn-glycerol 3-phosphate → 1-palmitoylglycerol 3-phosphate + a holo-[acyl-carrier protein] in the cytosol. acyl-acp:sn-glycerol-3-phosphate 1-O-acyltransferase (glycerol-3-phosphate acyltransferase), encoded by (SJ18504) or (SJ11668).
- cis-vaccenoyl-CoA + 1-palmitoylglycerol 3-phosphate → CoA + 1-palmitoyl-2-cis-vaccenoyl phosphatidate in the cytosol. 1-acylglycerol-3-phosphate O-acyltransferase, encoded by (SJ13801) or (SJ08831) or (SJ01857) or (SJ20565) or (SJ18009) or (SJ13643) or (SJ15136) or (SJ09888) or (SJ10647) or (SJ13501).
- a palmitoleoyl-[acp] + 1-palmitoylglycerol 3-phosphate → a holo-[acyl-carrier protein] + 1-palmitoyl-2-palmitoleoyl phosphatidate in the cytosol. acyl-[acp]:1-acyl-sn-glycerol-3-phosphate 2-O-acyltransferase, encoded by (SJ13801) or (SJ08831) or (SJ01857) or (SJ20565) or (SJ18009) or (SJ13643) or (SJ15136) or (SJ09888) or (SJ10647) or (SJ13501).
- a cis-vaccenoyl-[acp] + 1-palmitoylglycerol 3-phosphate → a holo-[acyl-carrier protein] + 1-palmitoyl-2-cis-vaccenoyl phosphatidate in the cytosol. 1-acylglycerol-3-phosphate O-acyltransferase, encoded by (SJ13801) or (SJ08831) or (SJ01857) or (SJ20565) or (SJ18009) or (SJ13643) or (SJ15136) or (SJ09888) or (SJ10647) or (SJ13501).
- 1-palmitoylglycerol 3-phosphate + a myristoyl-[acp] → 1-palmitoyl-2-myristoyl phosphatidate + a holo-[acyl-carrier protein] in the cytosol. acyl-[acp]:1-acyl-sn-glycerol-3-phosphate 2-O-acyltransferase, encoded by (SJ13801) or (SJ08831) or (SJ01857) or (SJ20565) or (SJ18009) or (SJ13643) or (SJ15136) or (SJ09888) or (SJ10647) or (SJ13501).
- a palmitoyl-[acp] + 1-palmitoylglycerol 3-phosphate → a holo-[acyl-carrier protein] + dipalmitoyl phosphatidate in the cytosol. acyl-[acp]:1-acyl-sn-glycerol-3-phosphate 2-O-acyltransferase, encoded by (SJ13801) or (SJ08831) or (SJ01857) or (SJ20565) or (SJ18009) or (SJ13643) or (SJ15136) or (SJ09888) or (SJ10647) or (SJ13501).
- H2O + dipalmitoyl phosphatidate → phosphate + 1,2-dipalmitoylglycerol in the cytosol. PHOSPHATIDATE-PHOSPHATASE-RXN-CPD0-1422/WATER//CPD66-34/Pi.29., no gene assigned.
- CDP-choline + 1,2-dipalmitoylglycerol → 1,2-dipalmitoyl-phosphatidylcholine + CMP + H+ in the cytosol. diacylglycerol cholinephosphotransferase, encoded by (SJ06171) or (SJ19317).
- a chalcone ⇌ a flavanone in the cytosol. chalcone isomerase, encoded by (SJ20427) or (SJ09285).
- CTP + phosphocholine → CDP-choline + diphosphate in the chloroplast. choline-phosphate cytidylyltransferase, encoded by SJ19268.
- cholest-4-en-3-one + NADPH + H+ → NADP+ + 5α-cholestan-3-one in the cytosol. cholest-4-en-3-one 5α-reductase, encoded by SJ20675.
- an acylcholine + H2O → choline + a carboxylate + H+ in the cytosol. BtChoEase, encoded by SJ02498.
- NADPH + H+ + cortisone → 4,5α-dihydrocortisone + NADP+ in the cytosol. cortisone α-reductase, encoded by SJ20675.
- L-cystine + H2O → thiocysteine + pyruvate + ammonium in the cytosol. L-Cystine Lysteine-lyase (deaminating), encoded by SJ20026.
- hydrogen peroxide + 2 a reduced c-type cytochrome + 2 H+ → 2 H2O + 2 an oxidized c-type cytochrome in the cytosol. cytochrome-c peroxidase, encoded by (SJ17253) or (SJ14435) or (SJ04585) or (SJ01912) or (SJ16420) or (SJ08982).
- D-cysteine + H2O → hydrogen sulfide + pyruvate + ammonium in the cytosol. D-cysteine desulfhydrase, PLP-dependent, encoded by SJ20325.
- folate + NADH + H+ → 7,8-dihydrofolate monoglutamate + NAD+ in the cytosol. Dihydrofolate:NAD+ oxidoreductase (EC 1.5.1.3), encoded by SJ19601.
- S-(2-methylbutanoyl)-dihydrolipoamide + CoA → dihydrolipoamide + 2-methylbutanoyl-CoA in the mitochondrion. dihydrolipoyllysine-residue (2-methylpropanoyl)transferase, 2-Methylbutanoyl-CoA forming, encoded by SJ11016.
- FAD + 2-methylbutanoyl-CoA → FADH2 + (E)-2-methylcrotonoyl-CoA in the mitochondrion. 2-methylacyl-coa dehydrogenase, trans-2-Methylbut-2-enoyl-CoA forming, encoded by SJ07241.
- (E)-2-methylcrotonoyl-CoA + H2O → (2S,3S)-3-hydroxy-2-methylbutanoyl-CoA in the mitochondrion. enoyl-coa hydratase, 3-Hydroxy-2-methylbutyryl-CoA forming, encoded by SJ00040.
- NAD+ + (2S,3S)-3-hydroxy-2-methylbutanoyl-CoA ⇌ 2-methylacetoacetyl-CoA + H+ + NADH in the mitochondrion. (2S,3S)-3-hydroxy-2-methylbutanoyl-CoA:NAD+ oxidoreductase, encoded by (SJ21390) or (SJ03584).
- 2-methylacetoacetyl-CoA + CoA → propanoyl-CoA + acetyl-CoA in the mitochondrion. Acetyl-CoA C-acyltransferase, encoded by SJ21818.
- propanoyl-CoA + FAD ⇌ FADH2 + acryloyl-CoA in the mitochondrion. Propanoyl-CoA:(acceptor) 2,3-oxidoreductase (EC 1.3.8.7), encoded by SJ15262.
- S-(2-methylpropanoyl)-dihydrolipoamide + CoA → dihydrolipoamide + isobutanoyl-CoA in the mitochondrion. dihydrolipoyllysine-residue (2-methylpropanoyl)transferase, Isobutyryl-CoA forming, encoded by SJ11016.
- isobutanoyl-CoA + FAD → methylacrylyl-CoA + FADH2 in the mitochondrion. 2-methylacyl-coa dehydrogenase, 2-Methylprop-2-enoyl-CoA forming, encoded by SJ07241.
- H+ + trans-Δ2, cis-Δ4-decadienoyl-CoA + NADPH → (2E)-dec-2-enoyl-CoA + NADP+ in the cytosol. 2,4-dienoyl-CoA reductase, encoded by SJ18892.
- (3R)-hydroxydecanoyl-CoA ⇌ (2E)-dec-2-enoyl-CoA + H2O in the cytosol. trans--2-enoyl-CoA hydratase 2, encoded by (SJ04769) or (SJ03584).
- H+ + NADH + (2E)-dec-2-enoyl-CoA → decanoyl-CoA + NAD+ in the cytosol. TRANS-2-ENOYL-COA-REDUCTASE-NAD+-RXN-CPD-10267/NAD//T2-DECENOYL-COA/NADH/PROTON.43., no gene assigned.
- decanoyl-CoA + H2O → H+ + decanoate + CoA in the cytosol. palmitoyl-CoA hydrolase, encoded by SJ09703.
- NADPH + (2E)-dec-2-enoyl-CoA + H+ → decanoyl-CoA + NADP+ in the cytosol. TRANSENOYLCOARED-RXN-CPD-10267/NADP//T2-DECENOYL-COA/NADPH/PROTON.45., no gene assigned.
- H2O + N6,N6-dimethyl-L-arginine → L-citrulline + dimethylamine in the cytosol. NG,NG-Dimethyl-L-arginine dimethylamidohydrolase, encoded by SJ20309.
- a protein with reduced sulfide groups ⇌ a protein with oxidized disulfide bonds in the cytosol. protein disulfide oxidoreductase, encoded by (SJ05716) or (SJ21059) or (SJ19341) or (SJ16766) or (SJ03816) or (SJ22354) or (SJ13150) or (SJ05307) or (SJ04031) or (SJ14618) or (SJ08960) or (SJ07051) or (SJ07127) or (SJ00760) or (SJ21474) or (SJ11644) or (SJ17041) or (SJ02097) or (SJ06204) or (SJ00931) or (SJ05262) or (SJ20745) or (SJ05787) or (SJ18819) or (SJ07095) or (SJ12278) or (SJ21344) or (SJ02303) or (SJ20356) or (SJ16658) or (SJ13697).
- D-serine → pyruvate + ammonium in the cytosol. D-serine ammonia-lyase, encoded by SJ15468.
- (S)-3-hydroxy-stearoyl-CoA → trans-octadec-2-enoyl-CoA + H2O in the cytosol. 3-hydroxyacyl-CoA dehydratase (18:1(2E)) (EC 4.2.1.134, 4.2.1.17), encoded by SJ10275.
- (S)-3-hydroxy-stearoyl-CoA ⇌ trans-octadec-2-enoyl-CoA + H2O in the chloroplast. (S)-Hydroxyoctadecanoyl-CoA hydro-lyase, encoded by SJ03584.
- H2O + cis-vaccenoyl-CoA → CoA + oleate + H+ in the chloroplast. octadecenoyl(11Z)-CoA hydrolase, encoded by SJ18316.
- linoleoyl-CoA + H2O → CoA + linoleate + H+ in the chloroplast. linoleoyl-CoA hydrolase, encoded by SJ18316.
- H2O + FAD ⇌ AMP + 2 H+ + FMN in the cytosol. FAD nucleotidohydrolase, encoded by SJ08998.
- FMN + H2O → phosphate + riboflavin in the cytosol. FMN phosphatase, encoded by (SJ07922) or (SJ01760).
- riboflavin + ATP → ADP + H+ + FMN in the cytosol. ATP:riboflavin 5'-phosphotransferase, encoded by SJ01760.
- 2 H+ + NADPH + riboflavin → reduced riboflavin + NADP+ in the cytosol. reduced-riboflavin:NADP+ oxidoreductase, encoded by (SJ16257) or (SJ09647) or (SJ17624).
- H+ + folate + NADPH → 7,8-dihydrofolate monoglutamate + NADP+ in the cytosol. Folate reductase (EC 1.5.1.3), encoded by SJ19601.
- H+ [chloroplast] + formate [chloroplast] → formate [cytosol] + H+ [cytosol]. formate transport out via proton symport, chloroplast, encoded by (SJ18416) or (SJ17373).
- NADPH + glycerone phosphate + H+ ⇌ NADP+ + sn-glycerol 3-phosphate in the chloroplast. glycerol-3-phosphate dehydrogenase [NAD(P)] (EC 1.1.1.94), encoded by SJ00878.
- NADPH + H+ + γ-L-glutamyl 5-phosphate → NADP+ + L-glutamate-5-semialdehyde + phosphate in the cytosol. glutamate-5-semialdehyde dehydrogenase, encoded by SJ02923.
- γ-L-glutamyl 5-phosphate + H+ + NADPH → NADP+ + L-glutamate-5-semialdehyde + phosphate in the mitochondrion. glutamate-5-semialdehyde dehydrogenase, mitochondria, encoded by SJ02923.
- β-D-glucose 6-phosphate + NADP+ → H+ + 6-phospho D-glucono-1,5-lactone + NADPH in the chloroplast. glucose 6-phosphate dehydrogenase (g6p-B) (EC 1.1.1.363, 1.1.1.49), encoded by (SJ09952) or (SJ11913).
- a 5-L-glutamyl-[peptide] + an amino acid → an α-(5-L-glutamyl)-amino acid + a peptide in the cytosol. γ-glutamyltranspeptidase, encoded by (SJ08598) or (SJ08599).
- ppGpp + H2O ⇌ diphosphate + GDP in the cytosol. guanosine-3',5'-bis(diphosphate) 3'-diphosphatase, encoded by (SJ13961) or (SJ10100).
- H+ + glutathione disulfide + NADPH → NADP+ + 2 glutathione in the chloroplast. glutathione-disulfide reductase (NADP), chloroplast, encoded by SJ17355.
- H+ + glutathione disulfide + NADPH → NADP+ + 2 glutathione in the mitochondrion. glutathione-disulfide reductase (NADP), mitochondria, encoded by SJ17355.
- H+ + NADH + glutathione disulfide → NAD+ + 2 glutathione in the chloroplast. glutathione-disulfide reductase, chloroplast (EC 1.8.1.7), encoded by SJ17355.
- glutathione disulfide + NADH + H+ → NAD+ + 2 glutathione in the mitochondrion. glutathione-disulfide reductase, mitochondria (EC 1.8.1.7), encoded by SJ17355.
- a β-D-glucosyl-N-acylsphingosine + H2O → a sphingosine ceramide + D-glucopyranose in the cytosol. D-Glucosyl-N-acylsphingosine glucohydrolase, encoded by SJ00855.
- H2O + glycerol 1-phosphate → glycerol + phosphate in the cytosol. glycerol-1-phosphatase, encoded by SJ19426.
- H+ + D-glyceraldehyde + NADH ⇌ NAD+ + glycerol in the cytosol. alcohol dehydrogenase (glycerol, NAD) (EC 1.1.1.21, 1.1.1.72), encoded by SJ05644.
- glycerol + NADP+ ⇌ D-glyceraldehyde + NADPH + H+ in the cytosol. Glycerol:NADP+ oxidoreductase, encoded by SJ05644.
- D-glyceraldehyde + NADP+ + H2O ⇌ NADPH + 2 H+ + D-glycerate in the cytosol. D-glyceraldehyde:NADP+ oxidoreductase, encoded by (SJ00348) or (SJ14154).
- a glycogen + phosphate → α-D-glucopyranose 1-phosphate + maltotetraose in the cytosol. phosphorylase, encoded by SJ18078.
- α-D-glucopyranose 1-phosphate ⇌ α-D-glucose 6-phosphate in the cytosol. phosphoglucomutase (EC 5.4.2.2, 5.4.2.5), encoded by (SJ12510) or (SJ18341).
- α-D-glucose 6-phosphate + NADP+ → 6-phospho D-glucono-1,5-lactone + NADPH + H+ in the cytosol. glucose-6-phosphate-1-dehydrogenase (g6p-A) (EC 1.1.1.49), encoded by SJ11913.
- α-D-glucose 6-phosphate ⇌ β-D-glucose 6-phosphate in the cytosol. Glucose-6-phosphate isomerase (EC 5.1.3.15, 5.3.1.9), encoded by (SJ08179) or (SJ00085).
- β-D-glucose 6-phosphate + NADP+ → NADPH + H+ + 6-phospho D-glucono-1,5-lactone in the cytosol. glucose-6-phosphate-1-dehydrogenase (g6p-B) (EC 1.1.1.363, 1.1.1.49), encoded by SJ11913.
- α-D-glucose 6-phosphate ⇌ β-D-glucose 6-phosphate in the cytosol. D-glucose 6-phosphate 1-epimerase, encoded by (SJ08179) or (SJ00085) or (SJ19646) or (SJ02068).